A KEGG organism pathway
Organism: Chromobacterium haemolyticum (Prokaryotes > Bacteria > Betaproteobacteria > Chromobacterium)
Genes are placed on KEGG's reference pathway by orthology. The organism may not use every step.

[Reaction sequence 1]
(1) Acetyl-[acyl-carrier protein] + Malonyl-[acyl-carrier protein] => Acetoacetyl-[acp]. Acetyl-[acyl-carrier protein] + Malonyl-[acyl-carrier protein] <=> Acetoacetyl-[acp] + CO2 + Acyl-carrier protein (R04355, EC 2.3.1.179, 2.3.1.41). Catalysed by 3-oxoacyl-[acyl-carrier-protein] synthase I: fabB (CH06BL_35330), CH06BL_35380; 3-oxoacyl-[acyl-carrier-protein] synthase II: CH06BL_11060, CH06BL_35350.
(2) Acetoacetyl-[acp] <=> (3R)-3-Hydroxybutanoyl-[acyl-carrier protein]. (3R)-3-Hydroxybutanoyl-[acyl-carrier protein] + NADP+ <=> Acetoacetyl-[acp] + NADPH + H+ (R04533, EC 1.1.1.100). Catalysed by 3-oxoacyl-[acyl-carrier protein] reductase: speA (CH06BL_06050), fabG (CH06BL_11040), fabG (CH06BL_18290), CH06BL_23370, CH06BL_33880, fabG (CH06BL_35360), fabG (CH06BL_39510).
(3) (3R)-3-Hydroxybutanoyl-[acyl-carrier protein] <=> But-2-enoyl-[acyl-carrier protein]. (3R)-3-Hydroxybutanoyl-[acyl-carrier protein] <=> But-2-enoyl-[acyl-carrier protein] + H2O (R04428, EC 4.2.1.59). Catalysed by 3-hydroxyacyl-[acyl-carrier-protein] dehydratase: fabZ (CH06BL_16090), CH06BL_35460, fabZ (CH06BL_39540).
(4) But-2-enoyl-[acyl-carrier protein] <=> Butyryl-[acp]. Butyryl-[acp] + NAD+ <=> But-2-enoyl-[acyl-carrier protein] + NADH + H+ (R04429, EC 1.3.1.9). Catalysed by enoyl-[acyl-carrier protein] reductase I: CH06BL_06290, CH06BL_14440. Alternatively: Butyryl-[acp] + NADP+ <=> But-2-enoyl-[acyl-carrier protein] + NADPH + H+ (R04430, EC 1.3.1.10). Catalysed by enoyl-[acyl-carrier protein] reductase I: CH06BL_06290, CH06BL_14440.
(5) Butyryl-[acp] + Malonyl-[acyl-carrier protein] => 3-Oxohexanoyl-[acp]. Butyryl-[acp] + Malonyl-[acyl-carrier protein] <=> 3-Oxohexanoyl-[acp] + CO2 + Acyl-carrier protein (R04952, EC 2.3.1.179, 2.3.1.41). Catalysed by 3-oxoacyl-[acyl-carrier-protein] synthase I: fabB, CH06BL_35380; 3-oxoacyl-[acyl-carrier-protein] synthase II: CH06BL_11060, CH06BL_35350.
(6) 3-Oxohexanoyl-[acp] <=> (3R)-3-Hydroxyhexanoyl-[acyl-carrier protein]. (3R)-3-Hydroxyhexanoyl-[acyl-carrier protein] + NADP+ <=> 3-Oxohexanoyl-[acp] + NADPH + H+ (R04953, EC 1.1.1.100). Catalysed by 3-oxoacyl-[acyl-carrier protein] reductase: speA, fabG, CH06BL_23370, CH06BL_33880.
(7) (3R)-3-Hydroxyhexanoyl-[acyl-carrier protein] <=> trans-Hex-2-enoyl-[acp]. (3R)-3-Hydroxyhexanoyl-[acyl-carrier protein] <=> trans-Hex-2-enoyl-[acp] + H2O (R04954, EC 4.2.1.59). Catalysed by 3-hydroxyacyl-[acyl-carrier-protein] dehydratase: fabZ, CH06BL_35460.
(8) trans-Hex-2-enoyl-[acp] <=> Hexanoyl-[acp]. Hexanoyl-[acp] + NAD+ <=> trans-Hex-2-enoyl-[acp] + NADH + H+ (R04955, EC 1.3.1.9). Catalysed by enoyl-[acyl-carrier protein] reductase I: CH06BL_06290, CH06BL_14440. Alternatively: Hexanoyl-[acp] + NADP+ <=> trans-Hex-2-enoyl-[acp] + NADPH + H+ (R04956, EC 1.3.1.10). Catalysed by enoyl-[acyl-carrier protein] reductase I: CH06BL_06290, CH06BL_14440.
(9) Hexanoyl-[acp] + Malonyl-[acyl-carrier protein] => 3-Oxooctanoyl-[acp]. Hexanoyl-[acp] + Malonyl-[acyl-carrier protein] <=> 3-Oxooctanoyl-[acp] + CO2 + Acyl-carrier protein (R04957, EC 2.3.1.179, 2.3.1.41). Catalysed by 3-oxoacyl-[acyl-carrier-protein] synthase I: fabB, CH06BL_35380; 3-oxoacyl-[acyl-carrier-protein] synthase II: CH06BL_11060, CH06BL_35350.
(10) 3-Oxooctanoyl-[acp] <=> (3R)-3-Hydroxyoctanoyl-[acyl-carrier protein]. (3R)-3-Hydroxyoctanoyl-[acyl-carrier protein] + NADP+ <=> 3-Oxooctanoyl-[acp] + NADPH + H+ (R04536, EC 1.1.1.100). Catalysed by 3-oxoacyl-[acyl-carrier protein] reductase: speA, fabG, CH06BL_23370, CH06BL_33880.
(11) (3R)-3-Hydroxyoctanoyl-[acyl-carrier protein] <=> trans-Oct-2-enoyl-[acp]. (3R)-3-Hydroxyoctanoyl-[acyl-carrier protein] <=> trans-Oct-2-enoyl-[acp] + H2O (R04537, EC 4.2.1.59). Catalysed by 3-hydroxyacyl-[acyl-carrier-protein] dehydratase: fabZ, CH06BL_35460.
(12) trans-Oct-2-enoyl-[acp] <=> Octanoyl-[acp]. Octanoyl-[acp] + NAD+ <=> trans-Oct-2-enoyl-[acp] + NADH + H+ (R04958, EC 1.3.1.9). Catalysed by enoyl-[acyl-carrier protein] reductase I: CH06BL_06290, CH06BL_14440. Alternatively: Octanoyl-[acp] + NADP+ <=> trans-Oct-2-enoyl-[acp] + NADPH + H+ (R04959, EC 1.3.1.10). Catalysed by enoyl-[acyl-carrier protein] reductase I: CH06BL_06290, CH06BL_14440.
(13) Octanoyl-[acp] + Malonyl-[acyl-carrier protein] => 3-Oxodecanoyl-[acp]. Octanoyl-[acp] + Malonyl-[acyl-carrier protein] <=> 3-Oxodecanoyl-[acp] + CO2 + Acyl-carrier protein (R04960, EC 2.3.1.179, 2.3.1.41). Catalysed by 3-oxoacyl-[acyl-carrier-protein] synthase I: fabB, CH06BL_35380; 3-oxoacyl-[acyl-carrier-protein] synthase II: CH06BL_11060, CH06BL_35350.
(14) 3-Oxodecanoyl-[acp] <=> (3R)-3-Hydroxydecanoyl-[acyl-carrier protein]. (3R)-3-Hydroxydecanoyl-[acyl-carrier protein] + NADP+ <=> 3-Oxodecanoyl-[acp] + NADPH (R04534, EC 1.1.1.100). Catalysed by 3-oxoacyl-[acyl-carrier protein] reductase: speA, fabG, CH06BL_23370, CH06BL_33880.
(15) (3R)-3-Hydroxydecanoyl-[acyl-carrier protein] <=> trans-Dec-2-enoyl-[acp]. (3R)-3-Hydroxydecanoyl-[acyl-carrier protein] <=> trans-Dec-2-enoyl-[acp] + H2O (R04535, EC 4.2.1.59). Catalysed by 3-hydroxyacyl-[acyl-carrier-protein] dehydratase: fabZ, CH06BL_35460.
(16) trans-Dec-2-enoyl-[acp] <=> Decanoyl-[acp]. Decanoyl-[acp] + NAD+ <=> trans-Dec-2-enoyl-[acp] + NADH + H+ (R04961, EC 1.3.1.9). Catalysed by enoyl-[acyl-carrier protein] reductase I: CH06BL_06290, CH06BL_14440. Alternatively: Decanoyl-[acp] + NADP+ <=> trans-Dec-2-enoyl-[acp] + NADPH + H+ (R04962, EC 1.3.1.10). Catalysed by enoyl-[acyl-carrier protein] reductase I: CH06BL_06290, CH06BL_14440.
(17) Decanoyl-[acp] + Malonyl-[acyl-carrier protein] => 3-Oxododecanoyl-[acp]. Decanoyl-[acp] + Malonyl-[acyl-carrier protein] <=> 3-Oxododecanoyl-[acp] + CO2 + Acyl-carrier protein (R04963, EC 2.3.1.179, 2.3.1.41). Catalysed by 3-oxoacyl-[acyl-carrier-protein] synthase I: fabB, CH06BL_35380; 3-oxoacyl-[acyl-carrier-protein] synthase II: CH06BL_11060, CH06BL_35350.
(18) 3-Oxododecanoyl-[acp] <=> (3R)-3-Hydroxydodecanoyl-[acyl-carrier protein]. (3R)-3-Hydroxydodecanoyl-[acyl-carrier protein] + NADP+ <=> 3-Oxododecanoyl-[acp] + NADPH + H+ (R04964, EC 1.1.1.100). Catalysed by 3-oxoacyl-[acyl-carrier protein] reductase: speA, fabG, CH06BL_23370, CH06BL_33880.
(19) (3R)-3-Hydroxydodecanoyl-[acyl-carrier protein] <=> trans-Dodec-2-enoyl-[acp]. (3R)-3-Hydroxydodecanoyl-[acyl-carrier protein] <=> trans-Dodec-2-enoyl-[acp] + H2O (R04965, EC 4.2.1.59). Catalysed by 3-hydroxyacyl-[acyl-carrier-protein] dehydratase: fabZ, CH06BL_35460.
(20) trans-Dodec-2-enoyl-[acp] <=> Dodecanoyl-[acyl-carrier protein]. Dodecanoyl-[acyl-carrier protein] + NAD+ <=> trans-Dodec-2-enoyl-[acp] + NADH + H+ (R04724, EC 1.3.1.9). Catalysed by enoyl-[acyl-carrier protein] reductase I: CH06BL_06290, CH06BL_14440. Alternatively: Dodecanoyl-[acyl-carrier protein] + NADP+ <=> trans-Dodec-2-enoyl-[acp] + NADPH + H+ (R04725, EC 1.3.1.10). Catalysed by enoyl-[acyl-carrier protein] reductase I: CH06BL_06290, CH06BL_14440.
(21) Dodecanoyl-[acyl-carrier protein] + Malonyl-[acyl-carrier protein] => 3-Oxotetradecanoyl-[acp]. Dodecanoyl-[acyl-carrier protein] + Malonyl-[acyl-carrier protein] <=> 3-Oxotetradecanoyl-[acp] + CO2 + Acyl-carrier protein (R04726, EC 2.3.1.179, 2.3.1.41). Catalysed by 3-oxoacyl-[acyl-carrier-protein] synthase I: fabB, CH06BL_35380; 3-oxoacyl-[acyl-carrier-protein] synthase II: CH06BL_11060, CH06BL_35350.
(22) 3-Oxotetradecanoyl-[acp] <=> (3R)-3-Hydroxytetradecanoyl-[acyl-carrier protein]. (3R)-3-Hydroxytetradecanoyl-[acyl-carrier protein] + NADP+ <=> 3-Oxotetradecanoyl-[acp] + NADPH + H+ (R04566, EC 1.1.1.100). Catalysed by 3-oxoacyl-[acyl-carrier protein] reductase: speA, fabG, CH06BL_23370, CH06BL_33880.
(23) (3R)-3-Hydroxytetradecanoyl-[acyl-carrier protein] <=> trans-Tetradec-2-enoyl-[acp]. (3R)-3-Hydroxytetradecanoyl-[acyl-carrier protein] <=> trans-Tetradec-2-enoyl-[acp] + H2O (R04568, EC 4.2.1.59). Catalysed by 3-hydroxyacyl-[acyl-carrier-protein] dehydratase: fabZ, CH06BL_35460.
(24) trans-Tetradec-2-enoyl-[acp] <=> Tetradecanoyl-[acp]. Tetradecanoyl-[acp] + NAD+ <=> trans-Tetradec-2-enoyl-[acp] + NADH + H+ (R04966, EC 1.3.1.9). Catalysed by enoyl-[acyl-carrier protein] reductase I: CH06BL_06290, CH06BL_14440. Alternatively: Tetradecanoyl-[acp] + NADP+ <=> trans-Tetradec-2-enoyl-[acp] + NADPH + H+ (R04967, EC 1.3.1.10). Catalysed by enoyl-[acyl-carrier protein] reductase I: CH06BL_06290, CH06BL_14440.
(25) Tetradecanoyl-[acp] + Malonyl-[acyl-carrier protein] => 3-Oxohexadecanoyl-[acp]. Tetradecanoyl-[acp] + Malonyl-[acyl-carrier protein] <=> 3-Oxohexadecanoyl-[acp] + CO2 + Acyl-carrier protein (R04968, EC 2.3.1.179, 2.3.1.41). Catalysed by 3-oxoacyl-[acyl-carrier-protein] synthase I: fabB, CH06BL_35380; 3-oxoacyl-[acyl-carrier-protein] synthase II: CH06BL_11060, CH06BL_35350.
(26) 3-Oxohexadecanoyl-[acp] <=> (3R)-3-Hydroxypalmitoyl-[acyl-carrier protein]. (3R)-3-Hydroxypalmitoyl-[acyl-carrier protein] + NADP+ <=> 3-Oxohexadecanoyl-[acp] + NADPH + H+ (R04543, EC 1.1.1.100). Catalysed by 3-oxoacyl-[acyl-carrier protein] reductase: speA, fabG, CH06BL_23370, CH06BL_33880.
(27) (3R)-3-Hydroxypalmitoyl-[acyl-carrier protein] <=> trans-Hexadec-2-enoyl-[acp]. (3R)-3-Hydroxypalmitoyl-[acyl-carrier protein] <=> trans-Hexadec-2-enoyl-[acp] + H2O (R04544, EC 4.2.1.59). Catalysed by 3-hydroxyacyl-[acyl-carrier-protein] dehydratase: fabZ, CH06BL_35460.
(28) trans-Hexadec-2-enoyl-[acp] <=> Hexadecanoyl-[acp]. Hexadecanoyl-[acp] + NAD+ <=> trans-Hexadec-2-enoyl-[acp] + NADH + H+ (R04969, EC 1.3.1.9). Catalysed by enoyl-[acyl-carrier protein] reductase I: CH06BL_06290, CH06BL_14440. Alternatively: Hexadecanoyl-[acp] + NADP+ <=> trans-Hexadec-2-enoyl-[acp] + NADPH + H+ (R04970, EC 1.3.1.10). Catalysed by enoyl-[acyl-carrier protein] reductase I: CH06BL_06290, CH06BL_14440.

[Reaction sequence 2 (genes listed for only part of it)]
(1) Acetyl-CoA <=> Malonyl-CoA. ATP + Acetyl-CoA + HCO3- <=> ADP + Orthophosphate + Malonyl-CoA (R00742, EC 6.4.1.2). Catalysed by acetyl-CoA carboxylase, biotin carboxylase subunit: accC (CH06BL_06190); acetyl-CoA carboxylase carboxyl transferase subunit alpha: accA-2 (CH06BL_29400); acetyl-CoA carboxylase carboxyl transferase subunit beta: accD (CH06BL_17420); acetyl-CoA carboxylase biotin carboxyl carrier protein: CH06BL_06180; acetyl-CoA/propionyl-CoA/long-chain acyl-CoA carboxylase, biotin carboxylase, biotin carboxyl carrier protein: CH06BL_36830.
(2) Malonyl-CoA => Malonyl-[acyl-carrier protein]. Malonyl-CoA + Acyl-carrier protein <=> CoA + Malonyl-[acyl-carrier protein] (R01626, EC 2.3.1.39). Catalysed by [acyl-carrier-protein] S-malonyltransferase: CH06BL_11030.
(3) From the substrate of step 1: Acetyl-CoA => Acetyl-[acyl-carrier protein]. Reaction R01624. No gene is listed for this step.
(4) Acetyl-[acyl-carrier protein] + Malonyl-[acyl-carrier protein] => Acetoacetyl-[acp]. Reaction R04355 (fabB, CH06BL_35380, CH06BL_11060, CH06BL_35350), as in step 1 of reaction sequence 1.
Alternative to steps 3-4: Acetyl-CoA + Malonyl-[acyl-carrier protein] => Acetoacetyl-[acp]. Acetyl-CoA + Malonyl-[acyl-carrier protein] <=> Acetoacetyl-[acp] + CoA + CO2 (R10707, EC 2.3.1.180). Catalysed by 3-oxoacyl-[acyl-carrier-protein] synthase III: fabH (CH06BL_11020).

[Further reactions]
Hexadecanoic acid => Palmitoyl-CoA. ATP + Hexadecanoic acid + CoA <=> AMP + Palmitoyl-CoA + Diphosphate (R01280, EC 6.2.1.3). Catalysed by long-chain-fatty-acid---CoA ligase: fadD-2 (CH06BL_13180), CH06BL_13380, fadD (CH06BL_39830).
Acyl-[acyl-carrier protein] + Malonyl-[acyl-carrier protein] => 3-Oxoacyl-[acyl-carrier protein]. Acyl-[acyl-carrier protein] + Malonyl-[acyl-carrier protein] <=> 3-Oxoacyl-[acyl-carrier protein] + CO2 + Acyl-carrier protein (R02768, EC 2.3.1.179, 2.3.1.41). Catalysed by 3-oxoacyl-[acyl-carrier-protein] synthase I: fabB, CH06BL_35380; 3-oxoacyl-[acyl-carrier-protein] synthase II: CH06BL_11060, CH06BL_35350.
3-Oxoacyl-[acyl-carrier protein] <=> (3R)-3-Hydroxyacyl-[acyl-carrier protein]. (3R)-3-Hydroxyacyl-[acyl-carrier protein] + NADP+ <=> 3-Oxoacyl-[acyl-carrier protein] + NADPH + H+ (R02767, EC 1.1.1.100). Catalysed by 3-oxoacyl-[acyl-carrier protein] reductase: speA, fabG, CH06BL_23370, CH06BL_33880.
(3R)-3-Hydroxyacyl-[acyl-carrier protein] <=> trans-2,3-Dehydroacyl-[acyl-carrier protein]. (3R)-3-Hydroxyacyl-[acyl-carrier protein] <=> trans-2,3-Dehydroacyl-[acyl-carrier protein] + H2O (R10208, EC 4.2.1.59). Catalysed by 3-hydroxyacyl-[acyl-carrier-protein] dehydratase: fabZ, CH06BL_35460.
trans-2,3-Dehydroacyl-[acyl-carrier protein] <=> Acyl-[acyl-carrier protein]. Acyl-[acyl-carrier protein] + NAD+ <=> trans-2,3-Dehydroacyl-[acyl-carrier protein] + NADH + H+ (R01403, EC 1.3.1.9). Catalysed by enoyl-[acyl-carrier protein] reductase I: CH06BL_06290, CH06BL_14440.
trans-2,3-Dehydroacyl-[acyl-carrier protein] <=> Acyl-[acyl-carrier protein]. Acyl-[acyl-carrier protein] + NADP+ <=> trans-2,3-Dehydroacyl-[acyl-carrier protein] + NADPH + H+ (R01404, EC 1.3.1.10). Catalysed by enoyl-[acyl-carrier protein] reductase I: CH06BL_06290, CH06BL_14440.
Hexadecanoyl-[acp] + Malonyl-[acyl-carrier protein] => 3-Oxostearoyl-[acp]. Hexadecanoyl-[acp] + Malonyl-[acyl-carrier protein] <=> 3-Oxostearoyl-[acp] + Acyl-carrier protein + CO2 (R07762, EC 2.3.1.179, 2.3.1.41). Catalysed by 3-oxoacyl-[acyl-carrier-protein] synthase I: fabB, CH06BL_35380; 3-oxoacyl-[acyl-carrier-protein] synthase II: CH06BL_11060, CH06BL_35350.
3-Oxostearoyl-[acp] <=> (3R)-3-Hydroxyoctadecanoyl-[acyl-carrier protein]. 3-Oxostearoyl-[acp] + NADPH + H+ <=> (3R)-3-Hydroxyoctadecanoyl-[acyl-carrier protein] + NADP+ (R07763, EC 1.1.1.100). Catalysed by 3-oxoacyl-[acyl-carrier protein] reductase: speA, fabG, CH06BL_23370, CH06BL_33880.
(3R)-3-Hydroxyoctadecanoyl-[acyl-carrier protein] <=> (2E)-Octadecenoyl-[acp]. (3R)-3-Hydroxyoctadecanoyl-[acyl-carrier protein] <=> (2E)-Octadecenoyl-[acp] + H2O (R07764, EC 2.3.1.-, 4.2.1.-). Catalysed by 3-hydroxyacyl-[acyl-carrier-protein] dehydratase: fabZ, CH06BL_35460.
(2E)-Octadecenoyl-[acp] <=> Octadecanoyl-[acyl-carrier protein]. (2E)-Octadecenoyl-[acp] + NADH + H+ <=> Octadecanoyl-[acyl-carrier protein] + NAD+ (R07765, EC 1.3.1.9). Catalysed by enoyl-[acyl-carrier protein] reductase I: CH06BL_06290, CH06BL_14440.
Long-chain fatty acid => Long-chain acyl-CoA. ATP + Long-chain fatty acid + CoA <=> AMP + Diphosphate + Long-chain acyl-CoA (R00390, EC 6.2.1.3). Catalysed by long-chain-fatty-acid---CoA ligase: fadD-2, CH06BL_13380, fadD.

[Other genes on the map]
acpP (CH06BL_11050): acyl carrier protein [K02078]
acpP (CH06BL_35490): acyl carrier protein [K02078]
CH06BL_35500: acyl carrier protein [K02078]
CH06BL_42010: hypothetical protein [K02078]

Name of this pathway: Fatty acid biosynthesis - Chromobacterium haemolyticum
KEGG pathway chae00061
Class: Metabolism > Lipid metabolism

[Modules complete in this genome]
beta-Oxidation, acyl-CoA synthesis (M00086)
Fatty acid biosynthesis, initiation (M00082)
Fatty acid biosynthesis, elongation (M00083)
